Organism: Microbulbifer yueqingensis. Proteins placed by automatic annotation (unreviewed entries).

Member: N-acetylmuramic acid 6-phosphate etherase (EC 4.2.1.126). Genes: murQ (SAMN05216212_2078, A0A1G9AM14)
  N-acetyl-D-muramate 6-phosphate + H2O = N-acetyl-D-glucosamine 6-phosphate + (R)-lactate [RHEA:26410]

Pathway: N-acetylmuramate degradation (amino-sugar metabolism) in Microbulbifer yueqingensis.
